Pathway: RNA polymerase - Sulfurovum sp. NBC37-1
KEGG pathway sun03020
Organism: Sulfurovum sp. NBC37-1 (Prokaryotes > Bacteria > Campylobacterota > Sulfurovum)
The steps and any description are KEGG's general ones. This genome's genes are matched to them by orthology.
Class: Genetic Information Processing > Transcription

## Genes
  rpoA (SUN_2347): DNA-directed RNA polymerase, alpha subunit [K03040; EC 2.7.7.6]
  rpoB (SUN_0131): DNA-directed RNA polymerase, beta subunit [K03043; EC 2.7.7.6]
  rpoC (SUN_0132): DNA-directed RNA polymerase, beta' subunit [K03046; EC 2.7.7.6]
  SUN_1746: DNA-directed RNA polymerase, omega subunit [K03060; EC 2.7.7.6]
